Carbon fixation pathways in prokaryotes in Wolbachia sp. subsp. Drosophila simulans (strain wRi)
Subsystem of Path2Models BMID000000141923, a genome-scale metabolic model of Wolbachia sp. subsp. Drosophila simulans (strain wRi). It holds 18 reactions and 26 genes.
The model assigns no subsystems; reactions are grouped by the KEGG pathway of their KEGG reaction, so a group may be only a fragment of its pathway. Arrows are two-way because the pipeline did not curate directions.

1. Succinate:CoA ligase (ADP-forming) (MNXR4958_i), EC 6.2.1.4, 6.2.1.5
   ADP + phosphate + succinyl-CoA(5-) <-> CoA + succinate(2-) + ATP  (intracellular)
   Genes: WRi_011870 or WRi_011880

2. Succinate:(acceptor) oxidoreductase (MNXR55430_i), EC 1.3.5.1, 1.3.99.1
   H(+) + succinate(2-) + FAD <-> H(+) + FADH2 + fumarate(2-)  (intracellular)
   Genes: WRi_003080 or WRi_007490 or WRi_012000 or WRi_012010

3. (S)-malate hydro-lyase (fumarate-forming) (MNXR2338_i), EC 4.2.1.2
   H2O + fumarate(2-) <-> (S)-malate  (intracellular)

4. (S)-malate:NAD+ oxidoreductase (MNXR3464_i), EC 1.1.1.299, 1.1.1.37, 1.1.1.38
   H(+) + NADH(2-) + oxaloacetate <-> NAD(+) + (S)-malate  (intracellular)
   Genes: WRi_012940

5. succinyl-CoA:malate CoA-transferase (MNXR14596_i), EC 2.8.3.-
   succinyl-CoA(5-) + (S)-malate <-> (S)-malyl-CoA + succinate(2-)  (intracellular)
   Genes: WRi_011870 or WRi_011880

6. 5-methyltetrahydrofolate:NAD+ oxidoreductase (MNXR3644_i), EC 1.5.1.20
   H(+) + NADH(2-) + (6R)-5,10-methylenetetrahydrofolate <-> 5-methyltetrahydrofolate(2-) + NAD(+)  (intracellular)

7. isocitrate hydro-lyase (cis-aconitate-forming) (MNXR30609_i), EC 4.2.1.3
   H2O + cis-aconitate(3-) <-> isocitrate(3-)  (intracellular)
   Genes: WRi_001470

8. Isocitrate:NADP+ oxidoreductase (decarboxylating) (MNXR31729_i), EC 1.1.1.42
   CO(2) + 2-oxoglutarate + NADPH <-> NADP(+) + isocitrate(3-)  (intracellular)
   Genes: WRi_006330

9. 5,10-methylenetetrahydrofolate:NADP+ oxidoreductase (MNXR3642_i), EC 1.5.1.5
   (6R)-5,10-methylenetetrahydrofolate + NADP(+) <-> (6R)-5,10-methenyltetrahydrofolate + NADPH  (intracellular)
   Genes: WRi_003750 or MetaCyc_GHAN_348_MONOMER

10. 5,10-Methenyltetrahydrofolate 5-hydrolase (decyclizing) (MNXR3641_i), EC 3.5.4.9, 6.3.4.3
   H2O + (6R)-5,10-methenyltetrahydrofolate <-> H(+) + 10-formyltetrahydrofolate(2-)  (intracellular)
   Genes: WRi_003750 or MetaCyc_GHAN_348_MONOMER

11. Formate:tetrahydrofolate ligase (ADP-forming) (MNXR2319_i), EC 3.5.4.9, 6.3.4.3
   ATP + formate + (6S)-5,6,7,8-tetrahydrofolate <-> 10-formyltetrahydrofolate(2-) + ADP + phosphate  (intracellular)
   Genes: WRi_006060 or WRi_008310

12. citrate hydro-lyase (cis-aconitate-forming) (MNXR443_i), EC 4.2.1.3, 4.2.1.4
   H2O + cis-aconitate(3-) <-> citrate  (intracellular)
   Genes: WRi_001470 or MetaCyc_GHAN_135_MONOMER

13. acetyl-CoA:oxaloacetate C-acetyltransferase [(pro-S)-carboxymethyl-forming, ADP-phosphorylating] (MNXR389_i), EC 2.3.3.8, 4.1.3.6
   CoA + citrate + ATP <-> acetyl-CoA(4-) + oxaloacetate + ADP + phosphate  (intracellular)
   Genes: WRi_009870

14. pyruvate:ferredoxin 2-oxidoreductase (CoA-acetylating) (MNXR56605_i), EC 1.2.7.-, 1.2.7.1
   H(+) + CO(2) + reduced ferredoxin + acetyl-CoA(4-) <-> CoA + oxidized ferredoxin + pyruvate  (intracellular)
   Genes: WRi_002920 or WRi_003250 or WRi_004760 or WRi_007260 or WRi_011520

15. 2-oxoglutarate:ferredoxin oxidoreductase (decarboxylating) (MNXR3972_i), EC 1.2.7.3
   2 H(+) + CO(2) + 2 reduced ferredoxin + succinyl-CoA(5-) <-> CoA + 2 oxidized ferredoxin + 2-oxoglutarate  (intracellular)
   Genes: WRi_003570 or WRi_004760 or WRi_007260 or WRi_013360

16. ATP:pyruvate,phosphate phosphotransferase (MNXR4389_i), EC 2.7.9.1
   pyruvate + ATP + phosphate <-> H(+) + diphosphate(3-) + AMP + phosphoenolpyruvate  (intracellular)
   Genes: WRi_005300 or MetaCyc_GHAN_494_MONOMER

17. ATP:pyruvate,water phosphotransferase (MNXR4414_i), EC 2.7.9.2
   H2O + pyruvate + ATP <-> 2 H(+) + AMP + phosphoenolpyruvate + phosphate  (intracellular)
   Genes: MetaCyc_GHAN_494_MONOMER

18. Propanoyl-CoA:carbon-dioxide ligase (ADP-forming) (MNXR4384_i), EC 6.4.1.3
   H(+) + (S)-methylmalonyl-CoA(5-) + ADP + phosphate <-> ATP + bicarbonate + propionyl-CoA(4-)  (intracellular)
   Genes: WRi_003110 or WRi_011300

Genes: WRi_011870, WRi_011880, WRi_001470, MetaCyc_GHAN_135_MONOMER, WRi_012940, WRi_003110, WRi_011300, WRi_006330, WRi_005300, MetaCyc_GHAN_494_MONOMER, WRi_003080, WRi_007490, WRi_012000, WRi_012010, WRi_003750, MetaCyc_GHAN_348_MONOMER, WRi_006060, WRi_008310, WRi_002920, WRi_003250, WRi_004760, WRi_007260, WRi_011520, WRi_009870, WRi_003570, WRi_013360